Organism: Pseudooceanicola marinus. Proteins placed by automatic annotation (unreviewed entries).

Sub-pathway: dTMP from thymine
Step 1 of 2: thymidine phosphorylase (EC 2.4.2.4); pyrimidine-nucleoside phosphorylase (EC 2.4.2.2). Genes: deoA (PSM7751_00339, A0A1X6Y8N5)
  thymidine + phosphate = 2-deoxy-alpha-D-ribose 1-phosphate + thymine [RHEA:16037]

Pathway: dTMP biosynthesis via salvage pathway (pyrimidine metabolism) in Pseudooceanicola marinus.
